MapMan bin: Vesicle trafficking > post-Golgi trafficking > vesicle tethering > RAB-GTPase membrane association > RAB-GTPase GDP-dissociation inhibitor (RAB-GDI)
Species: Oropetium thomaeum
Database: MapMan bin assignment (PLAZA 5.0)
Identifier: 22.3.4.4.2
Parent bin: Vesicle trafficking > post-Golgi trafficking > vesicle tethering > RAB-GTPase membrane association

Genes assigned to this bin (4):
Ot_Chr4_g26685, Ot_Chr5_g05074, Ot_Chr5_g05075, Ot_Chr7_g24506
